Pathway: Glyoxylate and dicarboxylate metabolism - Neisseria perflava
KEGG pathway npf00630
Organism: Neisseria perflava (Prokaryotes > Bacteria > Betaproteobacteria > Neisseria)
Derived from the reference map by orthology, which does not show that the pathway is active here.
Class: Metabolism > Carbohydrate metabolism

Glyoxylate cycle (module M00012, partly present):
1. Acetyl-CoA + Oxaloacetate <=> Citrate. Citrate + CoA <=> Acetyl-CoA + H2O + Oxaloacetate (R00351, EC 2.3.3.1, 2.3.3.5). Catalysed by citrate synthase: gltA (LPB400_04000); 2-methylcitrate synthase: prpC (LPB400_06940).
2. Citrate <=> cis-Aconitate. Citrate <=> cis-Aconitate + H2O (R01325, EC 4.2.1.3). Catalysed by aconitate hydratase 2 / 2-methylisocitrate dehydratase: acnB (LPB400_04405).
3. cis-Aconitate <=> Isocitrate. Isocitrate <=> cis-Aconitate + H2O (R01900, EC 4.2.1.3). Catalysed by aconitate hydratase 2 / 2-methylisocitrate dehydratase: acnB.
4. Isocitrate => Glyoxylate. Reaction R00479. No gene is listed for this step.
5. Acetyl-CoA + Glyoxylate => (S)-Malate. Reaction R00472 or R00473 then R10612. No gene is listed for this step.
6. (S)-Malate <=> Oxaloacetate. (S)-Malate + NAD+ <=> Oxaloacetate + NADH + H+ (R00342, EC 1.1.1.37). Catalysed by malate dehydrogenase: LPB400_06685.

Further reactions:
- 2-Phosphoglycolate => Glycolate. 2-Phosphoglycolate + H2O <=> Glycolate + Orthophosphate (R01334, EC 3.1.3.18). Catalysed by phosphoglycolate phosphatase: LPB400_02495, LPB400_04565.
- Hydrogen peroxide => Oxygen. 2 Hydrogen peroxide <=> Oxygen + 2 H2O (R00009, EC 1.11.1.6). Catalysed by catalase: katA (LPB400_00135).
- Glycine => L-Serine. 5,10-Methylenetetrahydrofolate + Glycine + H2O <=> Tetrahydrofolate + L-Serine (R00945, EC 2.1.2.1). Catalysed by glycine hydroxymethyltransferase: LPB400_05955.
- Hydroxypyruvate => D-Glycerate. D-Glycerate + NAD+ <=> Hydroxypyruvate + NADH + H+ (R01388, EC 1.1.1.29). Catalysed by glycerate dehydrogenase: LPB400_01795.
- Glycine => Ammonia. Glycine + Tetrahydrofolate + NAD+ <=> 5,10-Methylenetetrahydrofolate + Ammonia + CO2 + NADH + H+ (R01221, EC 1.4.1.27). Catalysed by glycine cleavage system P protein (glycine dehydrogenase): gcvP (LPB400_10315); dihydrolipoyl dehydrogenase: lpdA (LPB400_04015), lpdA (LPB400_07480), LPB400_08570; glycine cleavage system T protein (aminomethyltransferase): gcvT (LPB400_10330); glycine cleavage system H protein: gcvH (LPB400_10325).
- Glycolaldehyde <=> Glycolate. Glycolaldehyde + NAD+ + H2O <=> Glycolate + NADH + H+ (R01333, EC 1.2.1.21). Catalysed by lactaldehyde dehydrogenase / glycolaldehyde dehydrogenase: aldA (LPB400_01110).
- Glycolate <=> Glyoxylate. Glycolate + NAD+ <=> Glyoxylate + NADH + H+ (R00717, EC 1.1.1.29). Catalysed by glycerate dehydrogenase: LPB400_01795.
- L-Glutamate => L-Glutamine. ATP + L-Glutamate + Ammonia <=> ADP + Orthophosphate + L-Glutamine (R00253, EC 6.3.1.2). Catalysed by glutamine synthetase: glnA (LPB400_03610).
- 4-Hydroxy-2-oxoglutarate <=> Pyruvate + Glyoxylate (R00470, EC 4.1.3.42). Catalysed by 2-dehydro-3-deoxyphosphogluconate aldolase / (4S)-4-hydroxy-2-oxoglutarate aldolase: LPB400_04315.

Compounds on the reference map, across all species:
Oxygen; CO2; Ammonia; Pyruvate; Acetyl-CoA; L-Glutamate; 2-Oxoglutarate; Hydrogen peroxide; Acetate; Oxaloacetate; Glycine; Succinate; Glyoxylate; Formate; L-Glutamine; L-Serine; Succinyl-CoA; Propanoyl-CoA; Glycerone phosphate; Butanoyl-CoA; (S)-Malate; Citrate; Glycolate; Hydroxypyruvate; 3-Phospho-D-glycerate; Oxalate; D-Glycerate; Glycolaldehyde; Isocitrate; Oxalyl-CoA; Acetoacetyl-CoA; cis-Aconitate; meso-Tartaric acid; 2-Phospho-D-glycerate; (S)-Methylmalonyl-CoA; Formyl-CoA; Crotonoyl-CoA; Pentanoyl-CoA; (R,R)-Tartaric acid; Dihydroxyfumarate; 2-Phosphoglycolate; 4-Hydroxy-2-oxoglutarate; 2-Hydroxy-3-oxopropanoate; D-Ribulose 1,5-bisphosphate; (R)-Methylmalonyl-CoA; Ethylene glycol; Mesaconate; 3-Ethylmalate; 3-Oxalomalate; 3-Propylmalate; Formyl phosphate; 2-Hydroxy-3-oxoadipate; 2-Hydroxy-3-oxosuccinate; trans-2,3-Epoxysuccinate; (R)-3-Hydroxybutanoyl-CoA; L-threo-3-Methylaspartate; L-Malyl-CoA; L-erythro-3-Methylmalyl-CoA; 2-Methylfumaryl-CoA; N-Formylderivatives; (2S)-Ethylmalonyl-CoA; (2S)-Methylsuccinyl-CoA; (2R)-Ethylmalonyl-CoA; D-Ribulose 1-phosphate

Modules complete in this genome:
- Glycine cleavage system (M00621)

Related pathways:
- Glycolysis / Gluconeogenesis; Citrate cycle (TCA cycle); Pentose phosphate pathway; Fatty acid degradation; Purine metabolism; Alanine, aspartate and glutamate metabolism; Glycine, serine and threonine metabolism; Pyruvate metabolism; Carbon fixation by Calvin cycle; Vitamin B6 metabolism; Nitrogen metabolism
